A KEGG organism pathway
Organism: Acinetobacter tibetensis (Prokaryotes > Bacteria > other Gammaproteobacteria > Acinetobacter)
Derived from the reference map by orthology, which does not show that the pathway is active here.

Genes
M5E07_00550: D-alanine--D-alanine ligase [K01921; EC 6.3.2.4]
alr (M5E07_03260): alanine racemase [K01775; EC 5.1.1.1]
alr (M5E07_06980): alanine racemase [K01775; EC 5.1.1.1]
murF (M5E07_01185): UDP-N-acetylmuramoyl-tripeptide--D-alanyl-D-alanine ligase [K01929; EC 6.3.2.10]
mraY (M5E07_01190): phospho-N-acetylmuramoyl-pentapeptide-transferase [K01000; EC 2.7.8.13]
murG (M5E07_00540): undecaprenyldiphospho-muramoylpentapeptide beta-N-acetylglucosaminyltransferase [K02563; EC 2.4.1.227]
M5E07_01935: VanW family protein [K18346]

This pathway is Vancomycin resistance - Acinetobacter tibetensis.
KEGG pathway atz01502
Class: Human Diseases > Drug resistance: antimicrobial

Vancomycin (VCM) is a glycopeptide antibiotic agent that inhibits the synthesis of peptidolgycan in the production of bacterial cell walls. It is active in most Gram-positive bacteria and acts by binding to the D-Ala-D-Ala C-terminus of pentapeptide, thus blocking the addition of subunits to the peptidoglycan backbone. The resistance to VCM was first described among enterococci in the late 1980s in Europe. Subsequently, vancomycin-resistant enteococci (VRE) have been observed in many countries. The genes encoding resistance are carried on plasmids that can tranfer themselves from cell to cell and on tranponsons that can jump from plamids to the chromosome. Up to now, at least six resistance operon types are characterized, namely VanA, VanB, VanC, VanD, VanE and VanG. The VanA and VanB operons are detected on plasmids or in the chromosome, whereas the rest are found in the chromosome. In addition, Streptomyces, which is non-pathogenic, non-glycopeptide-producing actinomycete, also shows high-level resistance to VCM. In Streptomyces, novel genes (vanK and vanJ) are characterized with no counterparts found in the resistance clusters of pathogenic bacteria. The expression of vancomycin resistance pathway is induced by the VanS-VanR two component system, and D-Ala-D-Lac or D-Ala-D-Ser dipsipeptides are formed in place of D-Ala-D-Ala dipeptide. Thus, VCM cannot bind to pentadepsipeptide[D-Lac] or pentadepsipeptide[D-Ser]. The D-Ala-D-Lac variation shows high levels of resistance to VCM, especially in VanA type, wheras the D-Ala-D-Ser variation shows low levels of resistance. The modified pepidoglycan can interact with cross-linking enzymes (PBPs), thus cell wall is successfully formed.
